1,6-anhydro-N-acetylmuramate degradation in Acetobacter pasteurianus

Class: Amino-sugar metabolism. Proteins placed by automatic annotation (unreviewed entries).

Member: anhydro-N-acetylmuramic acid kinase (EC 2.7.1.170). Genes: anmK (APE01nite_23260, A0A4Y3TYI8)
  1,6-anhydro-N-acetyl-beta-muramate + ATP + H2O = N-acetyl-D-muramate 6-phosphate + ADP + H(+) [RHEA:24952]
